A KEGG organism pathway
Organism: Vidua chalybeata (village indigobird) (Eukaryotes > Animals > Birds > Passeriformes)
Derived from the reference map by orthology, which does not show that the pathway is active here.
Only part of this genome's gene assignments is listed here.

Reactions
Ammonia => L-Glutamine. ATP + L-Glutamate + Ammonia <=> ADP + Orthophosphate + L-Glutamine (R00253, EC 6.3.1.2). Catalysed by glutamine synthetase: GLUL (128792182).
L-Glutamate <=> Ammonia. L-Glutamate + NAD+ + H2O <=> 2-Oxoglutarate + Ammonia + NADH + H+ (R00243, EC 1.4.1.3). Catalysed by glutamate dehydrogenase (NAD(P)+): GLUD1 (128791617).
L-Glutamate <=> Ammonia. L-Glutamate + NADP+ + H2O <=> 2-Oxoglutarate + Ammonia + NADPH + H+ (R00248, EC 1.4.1.3). Catalysed by glutamate dehydrogenase (NAD(P)+): GLUD1.
CO2 => HCO3-. HCO3- + H+ <=> CO2 + H2O (R10092, EC 4.2.1.1). Catalysed by carbonic anhydrase 2: 128795005; carbonic anhydrase 4: CA4 (128798220).

Name of this pathway: Nitrogen metabolism - Vidua chalybeata (village indigobird)
KEGG pathway vcha00910
Class: Metabolism > Energy metabolism
